Organism: Planotetraspora thailandica. Proteins placed by automatic annotation (unreviewed entries).

Sub-pathway: IMP from hypoxanthine
Step 1 of 1: hypoxanthine phosphoribosyltransferase (EC 2.4.2.8). Genes: Pth03_08420 (A0A8J3UUX4)
  IMP + diphosphate = hypoxanthine + 5-phospho-alpha-D-ribose 1-diphosphate [RHEA:17973]
  GMP + diphosphate = guanine + 5-phospho-alpha-D-ribose 1-diphosphate [RHEA:25424]

Pathway: IMP biosynthesis via salvage pathway (purine metabolism) in Planotetraspora thailandica.
